XMP biosynthesis via de novo pathway in Dickeya aquatica

Class: Purine metabolism. Proteins placed by automatic annotation (unreviewed entries).

Sub-pathway: XMP from IMP
Step 1 of 1: IMP dehydrogenase (EC 1.1.1.205). Genes: guaB (DAQ1742_01116, A0A375A7Y3)
  IMP + NAD(+) + H2O = XMP + NADH + H(+) [RHEA:11708]
